Putrescine biosynthesis via L-ornithine pathway in Malus domestica

Class: Amine and polyamine biosynthesis. Proteins placed by automatic annotation (unreviewed entries).

Sub-pathway: putrescine from L-ornithine
Step 1 of 1: ornithine decarboxylase (EC 4.1.1.17). Genes: pMdODC (Q5R1Y4), DVH24_037779 (A0A498JXY6)
  L-ornithine + H(+) = putrescine + CO2 [RHEA:22964]
